L-serine biosynthesis in Trichinella papuae

Class: Amino-acid biosynthesis. Proteins placed by automatic annotation (unreviewed entries).

Other members. Genes: PSPH (T10_10473, A0A0V1N6S8)
